One subsystem of EMBL GEMs Leucobacter salsicius M1 8, a genome-scale metabolic model of Leucobacter salsicius M1 8: 53 reactions and 11 genes.
The model file names no subsystems; reactions are grouped by the subsystem or pathway that their identifiers have in BiGG, VMH, KEGG or MetaCyc, so a group may be only a fragment of its pathway.

reaction | equation | compartment | EC | gene rule | PMID
2-acyl-glycerophospho-ethanolamine acyltransferase (n-C12:0) | 2-Acyl-sn-glycero-3-phosphoethanolamine (n-C12:0) + ATP + Dodecanoate (n-C12:0) => AMP + Phosphatidylethanolamine (didodecanoyl, n-C12:0) + Diphosphate | cytosol | - | WP_017792051.1 | -
2-acyl-glycerophospho-ethanolamine acyltransferase (n-C14:0) | 2-Acyl-sn-glycero-3-phosphoethanolamine (n-C14:0) + ATP + Tetradecanoate (n-C14:0) => AMP + Phosphatidylethanolamine (ditetradecanoyl, n-C14:0) + Diphosphate | cytosol | - | WP_017792051.1 | -
2-acyl-glycerophospho-ethanolamine acyltransferase (n-C14:1) | 2-Acyl-sn-glycero-3-phosphoethanolamine (n-C14:1) + ATP + Tetradecenoate (n-C14:1) => AMP + Phosphatidylethanolamine (ditetradec-7-enoyl, n-C14:1) + Diphosphate | cytosol | - | WP_017792051.1 | -
2-acyl-glycerophospho-ethanolamine acyltransferase (n-C16:1) | 2-Acyl-sn-glycero-3-phosphoethanolamine (n-C16:1) + ATP + Hexadecenoate (n-C16:1) => AMP + Phosphatidylethanolamine (dihexadec-9enoyl, n-C16:1) + Diphosphate | cytosol | - | WP_017792051.1 | -
2-acyl-glycerophospho-glycerol acyltransferase (n-C12:0) | 2-Acyl-sn-glycero-3-phosphoglycerol (n-C12:0) + ATP + Dodecanoate (n-C12:0) => AMP + Phosphatidylglycerol (didodecanoyl, n-C12:0) + Diphosphate | cytosol | - | WP_017792051.1 | -
2-acyl-glycerophospho-glycerol acyltransferase (n-C14:0) | 2-Acyl-sn-glycero-3-phosphoglycerol (n-C14:0) + ATP + Tetradecanoate (n-C14:0) => AMP + Phosphatidylglycerol (ditetradecanoyl, n-C14:0) + Diphosphate | cytosol | - | WP_017792051.1 | -
2-acyl-glycerophospho-glycerol acyltransferase (n-C14:1) | 2-Acyl-sn-glycero-3-phosphoglycerol (n-C14:1) + ATP + Tetradecenoate (n-C14:1) => AMP + Phosphatidylglycerol (ditetradec-7-enoyl, n-C14:1) + Diphosphate | cytosol | - | WP_017792051.1 | -
2-acyl-glycerophospho-glycerol acyltransferase (n-C16:1) | 2-Acyl-sn-glycero-3-phosphoglycerol (n-C16:1) + ATP + Hexadecenoate (n-C16:1) => AMP + Phosphatidylglycerol (dihexadec-9-enoyl, n-C16:1) + Diphosphate | cytosol | - | WP_017792051.1 | -
Lysophospholipase L2 (2-acylglycerophosphotidate, n-C18:1) | 2-octadec-11-enoyl-sn-glycerol 3-phosphate + H2O => Glycerol 3-phosphate + 2 H+ + Octadecenoate (n-C18:1) | cytosol | - | - | -
Glycerol-3-phosphate acyltransferase (C16:0) | Glycerol 3-phosphate + Palmitoyl-ACP (n-C16:0ACP) => 1-hexadecanoyl-sn-glycerol 3-phosphate + Acyl carrier protein | cytosol | 2.3.1.15 | - | -
1-hexadecanoyl-sn-glycerol 3-phosphate O-acyltransferase (n-C16:0) | 1-hexadecanoyl-sn-glycerol 3-phosphate + Palmitoyl-ACP (n-C16:0ACP) => Acyl carrier protein + 1,2-dihexadecanoyl-sn-glycerol 3-phosphate | cytosol | 2.3.1.51 | WP_017794475.1 | -
CDP-diacylglycerol synthetase (n-C16:0) | CTP + H+ + 1,2-dihexadecanoyl-sn-glycerol 3-phosphate => CDP-1,2-dihexadecanoylglycerol + Diphosphate | cytosol | 2.7.7.41 | WP_017794396.1 | -
Phosphatidylglycerol synthase (n-C16:0) | CDP-1,2-dihexadecanoylglycerol + Glycerol 3-phosphate => CMP + H+ + Phosphatidylglycerophosphate (dihexadecanoyl, n-C16:0) | cytosol | 2.7.8.5 | WP_017793676.1 | -
Phosphatidylserine syntase (n-C16:0) | CDP-1,2-dihexadecanoylglycerol + L-Serine => CMP + H+ + Phosphatidylserine (dihexadecanoyl, n-C16:0) | cytosol | 2.7.8.8 | - | -
Phosphatidylserine decarboxylase (n-C16:0) | H+ + Phosphatidylserine (dihexadecanoyl, n-C16:0) => CO2 + Phosphatidylethanolamine (dihexadecanoyl, n-C16:0) | cytosol | 4.1.1.65 | - | -
Glycerol-3-phosphate acyltransferase (C18:0) | Glycerol 3-phosphate + Octadecanoyl-ACP (n-C18:0ACP) => 1-octadecanoyl-sn-glycerol 3-phosphate + Acyl carrier protein | cytosol | 2.3.1.15 | - | -
1-octadecanoyl-sn-glycerol 3-phosphate O-acyltransferase (n-C18:0) | 1-octadecanoyl-sn-glycerol 3-phosphate + Octadecanoyl-ACP (n-C18:0ACP) => Acyl carrier protein + 1,2-dioctadecanoyl-sn-glycerol 3-phosphate | cytosol | 2.3.1.51 | - | -
CDP-diacylglycerol synthetase (n-C18:0) | CTP + H+ + 1,2-dioctadecanoyl-sn-glycerol 3-phosphate => CDP-1,2-dioctadecanoylglycerol + Diphosphate | cytosol | 2.7.7.41 | - | -
Phosphatidylserine syntase (n-C18:0) | CDP-1,2-dioctadecanoylglycerol + L-Serine => CMP + H+ + Phosphatidylserine (dioctadecanoyl, n-C18:0) | cytosol | 2.7.8.8 | - | -
Phosphatidylserine decarboxylase (n-C18:0) | H+ + Phosphatidylserine (dioctadecanoyl, n-C18:0) => CO2 + Phosphatidylethanolamine (dioctadecanoyl, n-C18:0) | cytosol | 4.1.1.65 | - | -
Glycerol-3-phosphate acyltransferase (C18:1) | Glycerol 3-phosphate + Cis-octadec-11-enoyl-[acyl-carrier protein] (n-C18:1) => 1-octadec-11-enoyl-sn-glycerol 3-phosphate + Acyl carrier protein | cytosol | 2.3.1.15 | - | -
1-octadec-7-enoyl-sn-glycerol 3-phosphate O-acyltransferase (n-C18:1) | 1-octadec-11-enoyl-sn-glycerol 3-phosphate + Cis-octadec-11-enoyl-[acyl-carrier protein] (n-C18:1) => Acyl carrier protein + 1,2-dioctadec-11-enoyl-sn-glycerol 3-phosphate | cytosol | 2.3.1.51 | - | -
CDP-diacylglycerol synthetase (n-C18:1) | CTP + H+ + 1,2-dioctadec-11-enoyl-sn-glycerol 3-phosphate => CDP-1,2-dioctadec-11-enoylglycerol + Diphosphate | cytosol | 2.7.7.41 | - | -
Phosphatidylglycerol synthase (n-C18:1) | CDP-1,2-dioctadec-11-enoylglycerol + Glycerol 3-phosphate => CMP + H+ + Phosphatidylglycerophosphate (dioctadec-11-enoyl, n-C18:1) | cytosol | 2.7.8.5 | - | -
Phosphatidylglycerol phosphate phosphatase (n-C18:1) | H2O + Phosphatidylglycerophosphate (dioctadec-11-enoyl, n-C18:1) => Phosphatidylglycerol (dioctadec-11-enoyl, n-C18:1) + Phosphate | cytosol | 3.1.3.27 | - | -
Glycerol-3-phosphate dehydrogenase (NAD) | Glycerol 3-phosphate + NAD+ <=> Dihydroxyacetone phosphate + H+ + NADH | cytosol | 1.1.1.94 | WP_017793899.1 | -
2-acyl-glycerophospho-ethanolamine acyltransferase (n-C18:1) | 2-Acyl-sn-glycero-3-phosphoethanolamine (n-C18:1) + ATP + Octadecenoate (n-C18:1) => AMP + Phosphatidylethanolamine (dioctadec-11-enoyl, n-C18:1) + Diphosphate | cytosol | - | WP_017792051.1 | -
Lysophospholipase L2 (2-acylglycerophosphoethanolamine, n-C16:0) | 2-Acyl-sn-glycero-3-phosphoethanolamine (n-C16:0) + H2O => Sn-Glycero-3-phosphoethanolamine + H+ + Hexadecanoate (n-C16:0) | cytosol | 3.1.1.5 | WP_017792818.1 | -
Glycerophosphodiester phosphodiesterase (Glycerophosphoethanolamine) | Sn-Glycero-3-phosphoethanolamine + H2O => Ethanolamine + Glycerol 3-phosphate + H+ | cytosol | 3.1.4.46 | WP_017792406.1 or WP_017793027.1 or WP_017793422.1 or WP_017794338.1 | -
2-acyl-glycerophospho-ethanolamine acyltransferase (n-C16:0) | 2-Acyl-sn-glycero-3-phosphoethanolamine (n-C16:0) + ATP + Hexadecanoate (n-C16:0) => AMP + Phosphatidylethanolamine (dihexadecanoyl, n-C16:0) + Diphosphate | cytosol | 2.3.1.40 | WP_017792051.1 | -
2-acyl-glycerophospho-glycerol acyltransferase (n-C16:0) | 2-Acyl-sn-glycero-3-phosphoglycerol (n-C16:0) + ATP + Hexadecanoate (n-C16:0) => AMP + Phosphatidylglycerol (dihexadecanoyl, n-C16:0) + Diphosphate | cytosol | - | WP_017792051.1 | -
Lysophospholipase L2 (2-acylglycerophosphoethanolamine, n-C18:0) | 2-Acyl-sn-glycero-3-phosphoethanolamine (n-C18:0) + H2O => Sn-Glycero-3-phosphoethanolamine + H+ + Octadecanoate (n-C18:0) | cytosol | 3.1.1.5 | WP_017792818.1 | -
2-acyl-glycerophospho-ethanolamine acyltransferase (n-C18:0) | 2-Acyl-sn-glycero-3-phosphoethanolamine (n-C18:0) + ATP + Octadecanoate (n-C18:0) => AMP + Phosphatidylethanolamine (dioctadecanoyl, n-C18:0) + Diphosphate | cytosol | 2.3.1.40 | WP_017792051.1 | -
2-acyl-glycerophospho-glycerol acyltransferase (n-C18:0) | 2-Acyl-sn-glycero-3-phosphoglycerol (n-C18:0) + ATP + Octadecanoate (n-C18:0) => AMP + Phosphatidylglycerol (dioctadecanoyl, n-C18:0) + Diphosphate | cytosol | - | WP_017792051.1 | -
Lysophospholipase L2 (2-acylglycerophosphoglycerol, n-C16:0) | 2-Acyl-sn-glycero-3-phosphoglycerol (n-C16:0) + H2O => Glycerophosphoglycerol + H+ + Hexadecanoate (n-C16:0) | cytosol | - | - | -
Glycerophosphodiester phosphodiesterase (Glycerophosphoglycerol) | Glycerophosphoglycerol + H2O => Glycerol + Glycerol 3-phosphate + H+ | cytosol | 3.1.4.46 | WP_017792406.1 or WP_017793027.1 | -
Phosphatidylglycerol phosphate phosphatase (periplasm, n-C16:0) | H2O + Phosphatidylglycerophosphate (dihexadecanoyl, n-C16:0) => Phosphatidylglycerol (dihexadecanoyl, n-C16:0) + Phosphate | periplasm | 3.1.3.27 | - | -
Phospholipase A1 (phosphatidylglycerol, n-C16:0) (periplasm) | H2O + Phosphatidylglycerol (dihexadecanoyl, n-C16:0) => 2-Acyl-sn-glycero-3-phosphoglycerol (n-C16:0) + H+ + Hexadecanoate (n-C16:0) | periplasm | - | - | -
Phospholipase A1 (phosphatidylethanolamine, n-C12:0) (periplasm) | H2O + Phosphatidylethanolamine (didodecanoyl, n-C12:0) => 2-Acyl-sn-glycero-3-phosphoethanolamine (n-C12:0) + Dodecanoate (n-C12:0) + H+ | periplasm | - | - | -
Phospholipase A1 (phosphatidylethanolamine, n-C14:0) (periplasm) | H2O + Phosphatidylethanolamine (ditetradecanoyl, n-C14:0) => 2-Acyl-sn-glycero-3-phosphoethanolamine (n-C14:0) + H+ + Tetradecanoate (n-C14:0) | periplasm | - | - | -
Phospholipase A1 (phosphatidylethanolamine, n-C14:1) (periplasm) | H2O + Phosphatidylethanolamine (ditetradec-7-enoyl, n-C14:1) => 2-Acyl-sn-glycero-3-phosphoethanolamine (n-C14:1) + H+ + Tetradecenoate (n-C14:1) | periplasm | - | - | -
Phospholipase A1 (phosphatidylethanolamine, n-C16:0) (periplasm) | H2O + Phosphatidylethanolamine (dihexadecanoyl, n-C16:0) => 2-Acyl-sn-glycero-3-phosphoethanolamine (n-C16:0) + H+ + Hexadecanoate (n-C16:0) | periplasm | 3.1.1.32 | - | -
Phospholipase A1 (phosphatidylethanolamine, n-C16:1) (periplasm) | H2O + Phosphatidylethanolamine (dihexadec-9enoyl, n-C16:1) => 2-Acyl-sn-glycero-3-phosphoethanolamine (n-C16:1) + H+ + Hexadecenoate (n-C16:1) | periplasm | - | - | -
Phospholipase A1 (phosphatidylethanolamine, n-C18:0) (periplasm) | H2O + Phosphatidylethanolamine (dioctadecanoyl, n-C18:0) => 2-Acyl-sn-glycero-3-phosphoethanolamine (n-C18:0) + H+ + Octadecanoate (n-C18:0) | periplasm | 3.1.1.32 | - | -
Phospholipase A1 (phosphatidylethanolamine, n-C18:1) (periplasm) | H2O + Phosphatidylethanolamine (dioctadec-11-enoyl, n-C18:1) => 2-Acyl-sn-glycero-3-phosphoethanolamine (n-C18:1) + H+ + Octadecenoate (n-C18:1) | periplasm | - | - | -
Phospholipase A1 (phosphatidylglycerol, n-C12:0) (periplasm) | H2O + Phosphatidylglycerol (didodecanoyl, n-C12:0) => 2-Acyl-sn-glycero-3-phosphoglycerol (n-C12:0) + Dodecanoate (n-C12:0) + H+ | periplasm | - | - | -
Phospholipase A1 (phosphatidylglycerol, n-C14:0) (periplasm) | H2O + Phosphatidylglycerol (ditetradecanoyl, n-C14:0) => 2-Acyl-sn-glycero-3-phosphoglycerol (n-C14:0) + H+ + Tetradecanoate (n-C14:0) | periplasm | - | - | -
Phospholipase A1 (phosphatidylglycerol, n-C14:1) (periplasm) | H2O + Phosphatidylglycerol (ditetradec-7-enoyl, n-C14:1) => 2-Acyl-sn-glycero-3-phosphoglycerol (n-C14:1) + H+ + Tetradecenoate (n-C14:1) | periplasm | - | - | -
Phospholipase A1 (phosphatidylglycerol, n-C16:1) (periplasm) | H2O + Phosphatidylglycerol (dihexadec-9-enoyl, n-C16:1) => 2-Acyl-sn-glycero-3-phosphoglycerol (n-C16:1) + H+ + Hexadecenoate (n-C16:1) | periplasm | - | - | -
Phospholipase A1 (phosphatidylglycerol, n-C18:0) (periplasm) | H2O + Phosphatidylglycerol (dioctadecanoyl, n-C18:0) => 2-Acyl-sn-glycero-3-phosphoglycerol (n-C18:0) + H+ + Octadecanoate (n-C18:0) | periplasm | - | - | -
Cardiolipin hydrolase (periplasm, n-C18:1) | Cardiolipin (tetraoctadec-11-enoyl, n-C18:1) + H2O => H+ + 1,2-dioctadec-11-enoyl-sn-glycerol 3-phosphate + Phosphatidylglycerol (dioctadec-11-enoyl, n-C18:1) | periplasm | - | - | -
Phospholipase A1 (phosphatidate, n-C18:1) (periplasm) | H2O + 1,2-dioctadec-11-enoyl-sn-glycerol 3-phosphate => 2-octadec-11-enoyl-sn-glycerol 3-phosphate + Octadecenoate (n-C18:1) | periplasm | - | - | -
Cardiolipin synthase (periplasmic, n-C18:1) | 2 Phosphatidylglycerol (dioctadec-11-enoyl, n-C18:1) <=> Cardiolipin (tetraoctadec-11-enoyl, n-C18:1) + Glycerol | periplasm | - | WP_017792010.1 | -

Subsystem: Glycerophospholipid metabolism